LPS lipid A biosynthesis in Salibaculum griseiflavum

Class: Bacterial outer membrane biogenesis. Proteins placed by automatic annotation (unreviewed entries).

Member: glucosamine-1-phosphate N-acetyltransferase (EC 2.3.1.157); UDP-N-acetylglucosamine diphosphorylase (EC 2.7.7.23). Genes: glmU (DFK10_10920, A0A2V1P477)
  alpha-D-glucosamine 1-phosphate + acetyl-CoA = N-acetyl-alpha-D-glucosamine 1-phosphate + CoA + H(+) [RHEA:13725]
  N-acetyl-alpha-D-glucosamine 1-phosphate + UTP + H(+) = UDP-N-acetyl-alpha-D-glucosamine + diphosphate [RHEA:13509]
